MapMan bin: Secondary metabolism > terpenoids > mevalonate pathway > mevalonate kinase
Species: Olea europaea
Database: MapMan bin assignment (PLAZA 5.0)
Identifier: 9.1.1.4
Parent bin: Secondary metabolism > terpenoids > mevalonate pathway

Genes assigned to this bin (2):
- Oeu038249.1
- Oeu027738.1
